Organism: Rattus norvegicus (translated from human by orthology)

Regulation collected from pathway and interaction resources:
- Hp acts on [this gene product] [CellTalkDB, HPRD, connectomeDB2020; PMID 25389409, 11854028, 27294203]
- Csnk2b (Casein kinase II subunit beta) activates [this gene product] [HPRD, Lit-BM-17, PhosphoSite, SIGNOR, SPIKE; PMID 11298324, 16713569]
- Prkca acts on [this gene product] [HPRD, HPRD-phos, PhosphoPoint, PhosphoSite, SIGNOR, iPTMnet; PMID 11298324, 20166139]
- Tnfsf12 acts on [this gene product] [NetPath, connectomeDB2020; PMID 17548657, 19473660]
- A0A0G2JSW3 activates [this gene product] [SIGNOR; PMID 16522161]
- A0A1K0FUA4 activates [this gene product] [SIGNOR; PMID 16522161]
- A0A8I5ZV52 activates [this gene product] [SIGNOR; PMID 16522161]
- A0A9K3Y8D0 activates [this gene product] [SIGNOR; PMID 16522161]
- Hbe1 activates [this gene product] [SIGNOR; PMID 16522161]
- Hbe2 activates [this gene product] [SIGNOR; PMID 16522161]
- Hmgb1 acts on [this gene product] [CellTalkDB; PMID 28464519]
- Hmgb1-ps34 acts on [this gene product] [CellTalkDB; PMID 28464519]
- LOC108349532 acts on [this gene product] [CellTalkDB; PMID 28464519]
- LOC134483981 acts on [this gene product] [CellTalkDB; PMID 28464519]
- Signalling regulators without a cited paper, each inhibits [this gene product]: Pf4 [Wang]; Ppp1r14a [KEGG]
- Signalling regulators without a cited paper, each activates [this gene product]: Prkg1 [KEGG]
- Signalling regulators without a cited paper, each activates (majority of sources) or inhibits [this gene product]: Rock1 [KEGG]
- A0A0G2JSI8 regulates transcription of [this gene product] [HTRIdb; PMID 20610535]
- E2f4 regulates transcription of [this gene product] [HTRIdb; PMID 17531812]
- Ets2 induces transcription of [this gene product] [RegNetwork, TRED, TRRUST, DoRothEA confidence A; PMID 10725797]
- Sp1 (Transcription factor Sp1) induces transcription of [this gene product] [RegNetwork, TRED, TRRUST, DoRothEA confidence A; PMID 10725797]
- Spi1 induces transcription of [this gene product] [ARACNe-GTEx, PAZAR, RegNetwork, TRED, TRRUST, DoRothEA confidence A; PMID 10725797]

Target: Cd163
Identifier: A0A0G2JVY2